Organism: Alkalibacillus haloalkaliphilus. Proteins placed by automatic annotation (unreviewed entries).

Sub-pathway: phosphatidylglycerol from CDP-diacylglycerol
Step 1 of 2: CDP-diacylglycerol--glycerol-3-phosphate 1-phosphatidyltransferase (EC 2.7.8.5). Genes: pgsA (AHA02nite_07620, A0A511W1Q8)
  a CDP-1,2-diacyl-sn-glycerol + sn-glycerol 3-phosphate = a 1,2-diacyl-sn-glycero-3-phospho-(1'-sn-glycero-3'-phosphate) + CMP + H(+) [RHEA:12593]

Pathway: phosphatidylglycerol biosynthesis (phospholipid metabolism) in Alkalibacillus haloalkaliphilus.
